Spermidine biosynthesis in Thermus parvatiensis

Class: Amine and polyamine biosynthesis. Proteins placed by automatic annotation (unreviewed entries).

Sub-pathway: spermidine from putrescine
Step 1 of 1: spermidine synthase (EC 2.5.1.16); thermospermine synthase (EC 2.5.1.79). Genes: speE (RLTM_05709, H7GFZ6)
  S-adenosyl 3-(methylsulfanyl)propylamine + putrescine = S-methyl-5'-thioadenosine + spermidine + H(+) [RHEA:12721]
  S-adenosyl 3-(methylsulfanyl)propylamine + spermidine = thermospermine + S-methyl-5'-thioadenosine + H(+) [RHEA:30515]
